One subsystem of Haecon_GEMv0.2 (haecon-GEM), a genome-scale metabolic model of Haemonchus contortus: 3419 reactions and 177 genes (part 15 of 15).

3303. Transport of 15(S)-HPETE, Active Transport, EC 3.1.1.4
   15(S)-HPETE [cytosol] + ATP [cytosol] + H2O [cytosol] -> ADP [cytosol] + H+ [cytosol] + Pi [cytosol] + 15(S)-HPETE [extracellular]
   Evidence: PMID 23104810

3304. Transport of 15(S)-HPETE, Diffusion
   15(S)-HPETE [extracellular] -> 15(S)-HPETE [cytosol]
   Evidence: PMID 17494091, 17164132, 8593700

3305. Transport of 5-Amino-4-Oxopentanoate, Proton Symport, EC 3.1.1.4
   5-aminolevulinate [cytosol] + 2 H+ [cytosol] <-> 2 H+ [extracellular] + 5-aminolevulinate [extracellular]
   Genes: V3C99_005060
   Evidence: PMID 19789362

3306. 5-Aminolevulinate Transport in via Proton Symport
   H+ [extracellular] + 5-aminolevulinate [extracellular] -> 5-aminolevulinate [cytosol] + H+ [cytosol]
   Genes: V3C99_005060
   Evidence: PMID 19789362

3307. Transport of 11, 12-EET, FATP
   11,12-EET [cytosol] + ATP [cytosol] + H2O [cytosol] -> ADP [cytosol] + H+ [cytosol] + Pi [cytosol] + 11,12-EET [extracellular]
   Evidence: PMID 23104810

3308. Transport of 11, 12-EET, Diffusion
   11,12-EET [extracellular] -> 11,12-EET [cytosol]
   Evidence: PMID 17494091, 17164132, 8593700

3309. Transport of 14, 15-EET, Active Transport
   14,15-EET [cytosol] + ATP [cytosol] + H2O [cytosol] -> ADP [cytosol] + H+ [cytosol] + Pi [cytosol] + 14,15-EET [extracellular]
   Evidence: PMID 9831619, 5555776, 23104810

3310. Transport of 14, 15-EET, Diffusion
   14,15-EET [extracellular] -> 14,15-EET [cytosol]
   Evidence: PMID 17494091, 17164132, 8593700

3311. Transport of 12S-HHT, FATP
   12(S)-HHT [cytosol] + ATP [cytosol] + H2O [cytosol] -> ADP [cytosol] + H+ [cytosol] + Pi [cytosol] + 12(S)-HHT [extracellular]
   Evidence: PMID 24653705, 9831619, 5555776, 23104810

3312. Transport of 12S-HHT by Diffusion
   12(S)-HHT [extracellular] -> 12(S)-HHT [cytosol]
   Evidence: PMID 17494091, 17164132, 8593700

3313. Transport of 15-Hydroxy- (8Z, 11Z, 13E)-Eicosatrienoate, Active Transport
   15(S)-HETrE [cytosol] + ATP [cytosol] + H2O [cytosol] -> ADP [cytosol] + H+ [cytosol] + Pi [cytosol] + 15(S)-HETrE [extracellular]
   Evidence: PMID 24653705, 9831619, 5555776, 23104810

3314. Transport of 15-Hydroxy- (8Z, 11Z, 13E)-Eicosatrienoate, Active
   ATP [cytosol] + H2O [cytosol] + 15(S)-HETrE [extracellular] -> 15(S)-HETrE [cytosol] + ADP [cytosol] + H+ [cytosol] + Pi [cytosol]
   Genes: V3C99_008969
   Evidence: PMID 16868315, 17901542, 16357361, 17495600

3315. Transport of 15(S)-HEPE, Active Transport
   15(S)-HEPE [cytosol] + ATP [cytosol] + H2O [cytosol] -> ADP [cytosol] + H+ [cytosol] + Pi [cytosol] + 15(S)-HEPE [extracellular]
   Evidence: PMID 24653705, 9831619, 5555776, 23104810

3316. Transport of 15(S)-HEPE, Diffusion
   15(S)-HEPE [extracellular] -> 15(S)-HEPE [cytosol]
   Evidence: PMID 17494091, 17164132, 8593700

3317. Transport of 14, 15-DIHETE, Active Transport
   14,15-DiHETE [cytosol] + ATP [cytosol] + H2O [cytosol] -> ADP [cytosol] + H+ [cytosol] + Pi [cytosol] + 14,15-DiHETE [extracellular]
   Evidence: PMID 24653705, 9831619, 5555776, 23104810

3318. Transport of 14, 15-DIHETE, Diffusion
   14,15-DiHETE [extracellular] -> 14,15-DiHETE [cytosol]
   Evidence: PMID 17494091, 17164132, 8593700

3319. Transport of Bile Acid, Ursodeoxycholate, Active Transport
   ATP [cytosol] + H2O [cytosol] + ursodeoxycholate [cytosol] -> ADP [cytosol] + H+ [cytosol] + Pi [cytosol] + ursodeoxycholate [extracellular]
   Genes: V3C99_008832 or V3C99_017265
   Evidence: PMID 19498215

3320. Ursodeoxycholic acid transport via sodium cotransport
   2 Na+ [extracellular] + ursodeoxycholate [extracellular] -> 2 Na+ [cytosol] + ursodeoxycholate [cytosol]
   Genes: V3C99_000669
   Evidence: PMID 25210150, 26579438

3321. Transport of L-Normetanephrine
   normetanephrine [extracellular] <-> normetanephrine [cytosol]
   Evidence: PMID 24870542

3322. L-Normetanephrine Seceretion via Secretory Vesicle (ATP Driven)
   2 ATP [cytosol] + 2 H2O [cytosol] + 3 normetanephrine [cytosol] -> 2 ADP [cytosol] + 2 H+ [cytosol] + 2 Pi [cytosol] + 3 normetanephrine [extracellular]
   Evidence: PMID 21749716

3323. N-Acetylneuraminate Proton Symport, EC 3.1.4.12
   H+ [extracellular] + N-acetylneuraminate [extracellular] -> H+ [cytosol] + N-acetylneuraminate [cytosol]
   Evidence: PMID 21749716

3324. N-Acetylneuraminate Export
   N-acetylneuraminate [cytosol] -> N-acetylneuraminate [extracellular]
   Evidence: PMID 25901891

3325. Transport of 11-Cis-Eicosenoate, Active
   ATP [cytosol] + cis-gondoic acid [extracellular] + H2O [cytosol] -> ADP [cytosol] + cis-gondoic acid [cytosol] + H+ [cytosol] + Pi [cytosol]
   Genes: V3C99_008969
   Evidence: PMID 16868315, 17901542, 16357361, 17495600

3326. Transport of 15-Tetracosenoate, Diffusion
   ATP [cytosol] + H2O [cytosol] + nervonic acid [extracellular] -> ADP [cytosol] + H+ [cytosol] + nervonic acid [cytosol] + Pi [cytosol]
   Genes: V3C99_008969
   Evidence: PMID 16868315, 17901542, 16357361, 17495600

3327. Transport of 1-Docosahexenoylglycerophosphocholine (Delta 4, 7, 10, 13, 16, 19), Sn1-Lpc (22:6), EC 3.6.3.44, 3.6.3.1
   ATP [cytosol] + H2O [cytosol] + 1-Docosahexenoylglycerophosphocholine (Delta 4, 7, 10, 13, 16, 19), Sn1-Lpc (22:6) [cytosol] -> ADP [cytosol] + H+ [cytosol] + Pi [cytosol] + 1-Docosahexenoylglycerophosphocholine (Delta 4, 7, 10, 13, 16, 19), Sn1-Lpc (22:6) [extracellular]
   Genes: V3C99_001060 or V3C99_006669 or V3C99_008684
   Evidence: PMID 9070263, 11355874, 25947375

3328. Transport of 1-Docosahexenoylglycerophosphocholine (Delta 4, 7, 10, 13, 16, 19), Sn1-Lpc (22:6), Vescicular, EC 3.6.3.44, 3.6.3.1
   1-Docosahexenoylglycerophosphocholine (Delta 4, 7, 10, 13, 16, 19), Sn1-Lpc (22:6) [extracellular] -> 1-Docosahexenoylglycerophosphocholine (Delta 4, 7, 10, 13, 16, 19), Sn1-Lpc (22:6) [cytosol]
   Evidence: PMID 10856719

3329. Transport of 2-Linoleoylglycerophosphocholine, EC 3.6.3.44, 3.6.3.1
   ATP [cytosol] + H2O [cytosol] + 2-Linoleoylglycerophosphocholine [cytosol] -> ADP [cytosol] + H+ [cytosol] + Pi [cytosol] + 2-Linoleoylglycerophosphocholine [extracellular]
   Genes: V3C99_001060 or V3C99_006669 or V3C99_008684
   Evidence: PMID 9070263, 11355874, 25947375

3330. Transport of 2-Linoleoylglycerophosphocholine, Vescicular
   2-Linoleoylglycerophosphocholine [extracellular] -> 2-Linoleoylglycerophosphocholine [cytosol]
   Evidence: PMID 10856719

3331. Transport of 2-Oleoylglycerophosphocholine, EC 3.6.3.44, 3.6.3.1
   ATP [cytosol] + H2O [cytosol] + 2-Oleoylglycerophosphocholine [cytosol] -> ADP [cytosol] + H+ [cytosol] + Pi [cytosol] + 2-Oleoylglycerophosphocholine [extracellular]
   Genes: V3C99_001060 or V3C99_006669 or V3C99_008684
   Evidence: PMID 9070263, 11355874, 25947375

3332. Transport of 2-Oleoylglycerophosphocholine, Vescicular
   2-Oleoylglycerophosphocholine [extracellular] -> 2-Oleoylglycerophosphocholine [cytosol]
   Evidence: PMID 10856719

3333. Transport of 2-Stearoylglycerophosphocholine, EC 3.6.3.44, 3.6.3.1
   ATP [cytosol] + H2O [cytosol] + 2-Stearoylglycerophosphocholine [cytosol] -> ADP [cytosol] + H+ [cytosol] + Pi [cytosol] + 2-Stearoylglycerophosphocholine [extracellular]
   Genes: V3C99_001060 or V3C99_006669 or V3C99_008684
   Evidence: PMID 9070263, 11355874, 25947375

3334. Transport of 2-Stearoylglycerophosphocholine, Vescicular
   2-Stearoylglycerophosphocholine [extracellular] -> 2-Stearoylglycerophosphocholine [cytosol]
   Evidence: PMID 10856719

3335. Transport of 1-Arachidonoyl-Glycero-3-Phosphocholine, EC 3.6.3.44, 3.6.3.1
   ATP [cytosol] + H2O [cytosol] + 1-Arachidonoyl-Glycero-3-Phosphocholine [cytosol] -> ADP [cytosol] + H+ [cytosol] + Pi [cytosol] + 1-Arachidonoyl-Glycero-3-Phosphocholine [extracellular]
   Genes: V3C99_001060 or V3C99_006669 or V3C99_008684
   Evidence: PMID 9070263, 11355874, 25947375

3336. Transport of 1-Arachidonoyl-Glycero-3-Phosphocholine, Vescicular
   1-Arachidonoyl-Glycero-3-Phosphocholine [extracellular] -> 1-Arachidonoyl-Glycero-3-Phosphocholine [cytosol]
   Evidence: PMID 10856719

3337. Transport of 1-Docosahexaenoylglycerophosphocholine, EC 3.6.3.44, 3.6.3.1
   ATP [cytosol] + H2O [cytosol] + 1-Docosahexaenoylglycerophosphocholine [cytosol] -> ADP [cytosol] + H+ [cytosol] + Pi [cytosol] + 1-Docosahexaenoylglycerophosphocholine [extracellular]
   Genes: V3C99_001060 or V3C99_006669 or V3C99_008684
   Evidence: PMID 9070263, 11355874, 25947375

3338. Transport of 1-Docosahexaenoylglycerophosphocholine, Vescicular
   1-Docosahexaenoylglycerophosphocholine [extracellular] -> 1-Docosahexaenoylglycerophosphocholine [cytosol]
   Evidence: PMID 10856719

3339. Transport of 1-Eicosadienoylglycerophosphocholine (Delta 11, 14), EC 3.6.3.44, 3.6.3.1
   ATP [cytosol] + H2O [cytosol] + 1-Eicosadienoylglycerophosphocholine (Delta 11,14) [cytosol] -> ADP [cytosol] + H+ [cytosol] + Pi [cytosol] + 1-Eicosadienoylglycerophosphocholine (Delta 11,14) [extracellular]
   Genes: V3C99_001060 or V3C99_006669 or V3C99_008684
   Evidence: PMID 9070263, 11355874, 25947375

3340. Transport of 1-Eicosadienoylglycerophosphocholine (Delta 11, 14), Vescicular
   1-Eicosadienoylglycerophosphocholine (Delta 11,14) [extracellular] -> 1-Eicosadienoylglycerophosphocholine (Delta 11,14) [cytosol]
   Evidence: PMID 10856719

3341. Transport of 1-Eicosatrienoylglycerophosphocholine (Delta 11, 14, 17), EC 3.6.3.44, 3.6.3.1
   ATP [cytosol] + H2O [cytosol] + 1-Eicosatrienoylglycerophosphocholine (Delta 11, 14, 17) [cytosol] -> ADP [cytosol] + H+ [cytosol] + Pi [cytosol] + 1-Eicosatrienoylglycerophosphocholine (Delta 11, 14, 17) [extracellular]
   Genes: V3C99_001060 or V3C99_006669 or V3C99_008684
   Evidence: PMID 9070263, 11355874, 25947375

3342. Transport of 1-Eicosatrienoylglycerophosphocholine (Delta 11, 14, 17), Vescicular
   1-Eicosatrienoylglycerophosphocholine (Delta 11, 14, 17) [extracellular] -> 1-Eicosatrienoylglycerophosphocholine (Delta 11, 14, 17) [cytosol]
   Evidence: PMID 10856719

3343. Transport of 1-Heptadecanoylglycerophosphocholine, EC 3.6.3.44, 3.6.3.1
   ATP [cytosol] + H2O [cytosol] + 1-Heptadecanoylglycerophosphocholine [cytosol] -> ADP [cytosol] + H+ [cytosol] + Pi [cytosol] + 1-Heptadecanoylglycerophosphocholine [extracellular]
   Genes: V3C99_001060 or V3C99_006669 or V3C99_008684
   Evidence: PMID 9070263, 11355874, 25947375

3344. Transport of 1-Heptadecanoylglycerophosphocholine, Vescicular
   1-Heptadecanoylglycerophosphocholine [extracellular] -> 1-Heptadecanoylglycerophosphocholine [cytosol]
   Evidence: PMID 10856719

3345. Transport of 1-Linoleoylglycerophosphocholine (Delta 9, 12), EC 3.6.3.44, 3.6.3.1
   ATP [cytosol] + H2O [cytosol] + 1-Linoleoylglycerophosphocholine (Delta 9,12) [cytosol] -> ADP [cytosol] + H+ [cytosol] + Pi [cytosol] + 1-Linoleoylglycerophosphocholine (Delta 9,12) [extracellular]
   Genes: V3C99_001060 or V3C99_006669 or V3C99_008684
   Evidence: PMID 9070263, 11355874, 25947375

3346. Transport of 1-Linoleoylglycerophosphocholine (Delta 9, 12), Vescicular, EC 3.6.3.44, 3.6.3.1
   1-Linoleoylglycerophosphocholine (Delta 9,12) [extracellular] -> 1-Linoleoylglycerophosphocholine (Delta 9,12) [cytosol]
   Evidence: PMID 10856719

3347. Transport of 1-Myristoylglycerophosphocholine, EC 3.6.3.44, 3.6.3.1
   ATP [cytosol] + H2O [cytosol] + 1-Myristoylglycerophosphocholine [cytosol] -> ADP [cytosol] + H+ [cytosol] + Pi [cytosol] + 1-Myristoylglycerophosphocholine [extracellular]
   Genes: V3C99_001060 or V3C99_006669 or V3C99_008684
   Evidence: PMID 9070263, 11355874, 25947375

3348. Transport of 1-Myristoylglycerophosphocholine, Vescicular
   1-Myristoylglycerophosphocholine [extracellular] -> 1-Myristoylglycerophosphocholine [cytosol]
   Evidence: PMID 10856719

3349. Transport of 1-Pentadecanoylglycerophosphocholine, Sn1-Lpc (15:0), EC 3.6.3.44, 3.6.3.1
   ATP [cytosol] + H2O [cytosol] + 1-Pentadecanoylglycerophosphocholine, Sn1-Lpc (15:0) [cytosol] -> ADP [cytosol] + H+ [cytosol] + Pi [cytosol] + 1-Pentadecanoylglycerophosphocholine, Sn1-Lpc (15:0) [extracellular]
   Genes: V3C99_001060 or V3C99_006669 or V3C99_008684
   Evidence: PMID 9070263, 11355874, 25947375

3350. Transport of 1-Pentadecanoylglycerophosphocholine, Sn1-Lpc (15:0), Vescicular
   1-Pentadecanoylglycerophosphocholine, Sn1-Lpc (15:0) [extracellular] -> 1-Pentadecanoylglycerophosphocholine, Sn1-Lpc (15:0) [cytosol]
   Evidence: PMID 10856719

3351. Transport of 1-Octadeca-Trienoylglycerophosphocholine, Sn1-Lpc (18:3, Delta 9, 12, 15), EC 3.6.3.44, 3.6.3.1
   ATP [cytosol] + H2O [cytosol] + 1-Octadeca-Trienoylglycerophosphocholine, Sn1-Lpc (18:3, Delta 9, 12, 15) [cytosol] -> ADP [cytosol] + H+ [cytosol] + Pi [cytosol] + 1-Octadeca-Trienoylglycerophosphocholine, Sn1-Lpc (18:3, Delta 9, 12, 15) [extracellular]
   Genes: V3C99_001060 or V3C99_006669 or V3C99_008684
   Evidence: PMID 9070263, 11355874, 25947375

3352. Transport of 1-Octadeca-Trienoylglycerophosphocholine, Sn1-Lpc (18:3, Delta 9, 12, 15), Vescicular
   1-Octadeca-Trienoylglycerophosphocholine, Sn1-Lpc (18:3, Delta 9, 12, 15) [extracellular] -> 1-Octadeca-Trienoylglycerophosphocholine, Sn1-Lpc (18:3, Delta 9, 12, 15) [cytosol]
   Evidence: PMID 10856719

3353. Transport of 1-Octadeca-Trienoylglycerophosphocholine, Sn1-Lpc (18:3, Delta 6, 9, 12), EC 3.6.3.44, 3.6.3.1
   ATP [cytosol] + H2O [cytosol] + 1-Octadeca-Trienoylglycerophosphocholine, Sn1-Lpc (18:3, Delta 6, 9, 12) [cytosol] -> ADP [cytosol] + H+ [cytosol] + Pi [cytosol] + 1-Octadeca-Trienoylglycerophosphocholine, Sn1-Lpc (18:3, Delta 6, 9, 12) [extracellular]
   Genes: V3C99_001060 or V3C99_006669 or V3C99_008684
   Evidence: PMID 9070263, 11355874, 25947375

3354. Transport of 1-Octadeca-Trienoylglycerophosphocholine, Sn1-Lpc (18:3, Delta 6, 9, 12), Vescicular
   1-Octadeca-Trienoylglycerophosphocholine, Sn1-Lpc (18:3, Delta 6, 9, 12) [extracellular] -> 1-Octadeca-Trienoylglycerophosphocholine, Sn1-Lpc (18:3, Delta 6, 9, 12) [cytosol]
   Evidence: PMID 10856719

3355. Transport of 1-NoNADecanoylglycerophosphocholine, Sn1-Lpc (19:0), EC 3.6.3.44, 3.6.3.1
   ATP [cytosol] + H2O [cytosol] + 1-Nonadecanoylglycerophosphocholine, Sn1-Lpc (19:0) [cytosol] -> ADP [cytosol] + H+ [cytosol] + Pi [cytosol] + 1-Nonadecanoylglycerophosphocholine, Sn1-Lpc (19:0) [extracellular]
   Genes: V3C99_001060 or V3C99_006669 or V3C99_008684
   Evidence: PMID 9070263, 11355874, 25947375

3356. Transport of 1-NoNADecanoylglycerophosphocholine, Sn1-Lpc (19:0), Vescicular, EC 3.6.3.44, 3.6.3.1
   1-Nonadecanoylglycerophosphocholine, Sn1-Lpc (19:0) [extracellular] -> 1-Nonadecanoylglycerophosphocholine, Sn1-Lpc (19:0) [cytosol]
   Evidence: PMID 10856719

3357. Transport of 1-Eicosenoylglycerophosphocholine (Delta 11) , Sn1-Lpc (20:1), EC 3.6.3.44, 3.6.3.1
   ATP [cytosol] + H2O [cytosol] + 1-Eicosenoylglycerophosphocholine (Delta 11) ,Sn1-Lpc (20:1) [cytosol] -> ADP [cytosol] + H+ [cytosol] + Pi [cytosol] + 1-Eicosenoylglycerophosphocholine (Delta 11) ,Sn1-Lpc (20:1) [extracellular]
   Genes: V3C99_001060 or V3C99_006669 or V3C99_008684
   Evidence: PMID 9070263, 11355874, 25947375

3358. Transport of 1-Eicosenoylglycerophosphocholine (Delta 11) , Sn1-Lpc (20:1), Vescicular, EC 3.6.3.44, 3.6.3.1
   1-Eicosenoylglycerophosphocholine (Delta 11) ,Sn1-Lpc (20:1) [extracellular] -> 1-Eicosenoylglycerophosphocholine (Delta 11) ,Sn1-Lpc (20:1) [cytosol]
   Evidence: PMID 10856719

3359. Transport of 1-Dihomo-Linolenoylglycerophosphocholine (20:3, Delta 8, 11, 14), Lysopc A C20:3, EC 3.6.3.44, 3.6.3.1
   ATP [cytosol] + H2O [cytosol] + 1-Dihomo-Linolenoylglycerophosphocholine (20:3, Delta 8, 11, 14), Lysopc A C20:3 [cytosol] -> ADP [cytosol] + H+ [cytosol] + Pi [cytosol] + 1-Dihomo-Linolenoylglycerophosphocholine (20:3, Delta 8, 11, 14), Lysopc A C20:3 [extracellular]
   Genes: V3C99_001060 or V3C99_006669 or V3C99_008684
   Evidence: PMID 9070263, 11355874, 25947375

3360. Transport of 1-Dihomo-Linolenoylglycerophosphocholine (20:3, Delta 8, 11, 14), Lysopc A C20:3, Vescicular, EC 3.6.3.44, 3.6.3.1
   1-Dihomo-Linolenoylglycerophosphocholine (20:3, Delta 8, 11, 14), Lysopc A C20:3 [extracellular] -> 1-Dihomo-Linolenoylglycerophosphocholine (20:3, Delta 8, 11, 14), Lysopc A C20:3 [cytosol]
   Evidence: PMID 10856719

3361. Transport of 1-Eicosatetraenoylglycerophosphocholine (Delta 8, 11, 14, 17), Sn1-Lpc (20:4), EC 3.6.3.44, 3.6.3.1
   ATP [cytosol] + H2O [cytosol] + 1-Eicosatetraenoylglycerophosphocholine (Delta 8, 11, 14, 17), Sn1-Lpc (20:4) [cytosol] -> ADP [cytosol] + H+ [cytosol] + Pi [cytosol] + 1-Eicosatetraenoylglycerophosphocholine (Delta 8, 11, 14, 17), Sn1-Lpc (20:4) [extracellular]
   Genes: V3C99_001060 or V3C99_006669 or V3C99_008684
   Evidence: PMID 9070263, 11355874, 25947375

3362. Transport of 1-Eicosatetraenoylglycerophosphocholine (Delta 8, 11, 14, 17), Sn1-Lpc (20:4), Vescicular, EC 3.6.3.44, 3.6.3.1
   1-Eicosatetraenoylglycerophosphocholine (Delta 8, 11, 14, 17), Sn1-Lpc (20:4) [extracellular] -> 1-Eicosatetraenoylglycerophosphocholine (Delta 8, 11, 14, 17), Sn1-Lpc (20:4) [cytosol]
   Evidence: PMID 10856719

3363. Transport of 1-Eicosapentenoylglycerophosphocholine (Delta 5, 8, 11, 14, 17), Sn1-Lpc (20:5), EC 3.6.3.44, 3.6.3.1
   ATP [cytosol] + H2O [cytosol] + 1-Eicosapentenoylglycerophosphocholine (Delta 5, 8, 11, 14, 17), Sn1-Lpc (20:5) [cytosol] -> ADP [cytosol] + H+ [cytosol] + Pi [cytosol] + 1-Eicosapentenoylglycerophosphocholine (Delta 5, 8, 11, 14, 17), Sn1-Lpc (20:5) [extracellular]
   Genes: V3C99_001060 or V3C99_006669 or V3C99_008684
   Evidence: PMID 9070263, 11355874, 25947375

3364. Transport of 1-Eicosapentenoylglycerophosphocholine (Delta 5, 8, 11, 14, 17), Sn1-Lpc (20:5), Vescicular, EC 3.6.3.44, 3.6.3.1
   1-Eicosapentenoylglycerophosphocholine (Delta 5, 8, 11, 14, 17), Sn1-Lpc (20:5) [extracellular] -> 1-Eicosapentenoylglycerophosphocholine (Delta 5, 8, 11, 14, 17), Sn1-Lpc (20:5) [cytosol]
   Evidence: PMID 10856719

3365. Transport of 1-Docosatetraenoylglycerophosphocholine (Delta 7, 10, 13, 16), Sn1-Lpc (22:4), EC 3.6.3.44, 3.6.3.1
   ATP [cytosol] + H2O [cytosol] + 1-Docosatetraenoylglycerophosphocholine (Delta 7, 10, 13, 16), Sn1-Lpc (22:4) [cytosol] -> ADP [cytosol] + H+ [cytosol] + Pi [cytosol] + 1-Docosatetraenoylglycerophosphocholine (Delta 7, 10, 13, 16), Sn1-Lpc (22:4) [extracellular]
   Genes: V3C99_001060 or V3C99_006669 or V3C99_008684
   Evidence: PMID 9070263, 11355874, 25947375

3366. Transport of 1-Docosatetraenoylglycerophosphocholine (Delta 7, 10, 13, 16), Sn1-Lpc (22:4), Vescicular, EC 3.6.3.44, 3.6.3.1
   1-Docosatetraenoylglycerophosphocholine (Delta 7, 10, 13, 16), Sn1-Lpc (22:4) [extracellular] -> 1-Docosatetraenoylglycerophosphocholine (Delta 7, 10, 13, 16), Sn1-Lpc (22:4) [cytosol]
   Evidence: PMID 10856719

3367. Transport of 1-Docosapentenoylglycerophosphocholine (Delta 7, 10, 13, 16, 19), Sn1-Lpc (22:5)-W3, EC 3.6.3.44, 3.6.3.1
   ATP [cytosol] + H2O [cytosol] + 1-Docosapentenoylglycerophosphocholine (Delta 7, 10, 13, 16, 19), Sn1-Lpc (22:5)-W3 [cytosol] -> ADP [cytosol] + H+ [cytosol] + Pi [cytosol] + 1-Docosapentenoylglycerophosphocholine (Delta 7, 10, 13, 16, 19), Sn1-Lpc (22:5)-W3 [extracellular]
   Genes: V3C99_001060 or V3C99_006669 or V3C99_008684
   Evidence: PMID 9070263, 11355874, 25947375

3368. Transport of 1-Docosapentenoylglycerophosphocholine (Delta 7, 10, 13, 16, 19), Sn1-Lpc (22:5)-W3, Vescicular, EC 3.6.3.44, 3.6.3.1
   1-Docosapentenoylglycerophosphocholine (Delta 7, 10, 13, 16, 19), Sn1-Lpc (22:5)-W3 [extracellular] -> 1-Docosapentenoylglycerophosphocholine (Delta 7, 10, 13, 16, 19), Sn1-Lpc (22:5)-W3 [cytosol]
   Evidence: PMID 10856719

3369. Transport of 1-Docosapentenoylglycerophosphocholine (Delta 4, 7, 10, 13, 16), Sn1-Lpc (22:5)-W6, EC 3.6.3.44, 3.6.3.1
   ATP [cytosol] + H2O [cytosol] + 1-Docosapentenoylglycerophosphocholine (Delta 4, 7, 10, 13, 16), Sn1-Lpc (22:5)-W6 [cytosol] -> ADP [cytosol] + H+ [cytosol] + Pi [cytosol] + 1-Docosapentenoylglycerophosphocholine (Delta 4, 7, 10, 13, 16), Sn1-Lpc (22:5)-W6 [extracellular]
   Genes: V3C99_001060 or V3C99_006669 or V3C99_008684
   Evidence: PMID 9070263, 11355874, 25947375

3370. Transport of 1-Docosapentenoylglycerophosphocholine (Delta 4, 7, 10, 13, 16), Sn1-Lpc (22:5)-W6, Vescicular, EC 3.6.3.44, 3.6.3.1
   1-Docosapentenoylglycerophosphocholine (Delta 4, 7, 10, 13, 16), Sn1-Lpc (22:5)-W6 [extracellular] -> 1-Docosapentenoylglycerophosphocholine (Delta 4, 7, 10, 13, 16), Sn1-Lpc (22:5)-W6 [cytosol]
   Evidence: PMID 10856719

3371. Transport of 1-Lignocericylglycerophosphocholine (24:0), Lysopc A C24, EC 3.6.3.44, 3.6.3.1
   ATP [cytosol] + H2O [cytosol] + 1-Lignocericylglycerophosphocholine (24:0), Lysopc A C24 [cytosol] -> ADP [cytosol] + H+ [cytosol] + Pi [cytosol] + 1-Lignocericylglycerophosphocholine (24:0), Lysopc A C24 [extracellular]
   Genes: V3C99_001060 or V3C99_006669 or V3C99_008684
   Evidence: PMID 9070263, 11355874, 25947375

3372. Transport of 1-Lignocericylglycerophosphocholine (24:0), Lysopc A C24, Vescicular, EC 3.6.3.44, 3.6.3.1
   1-Lignocericylglycerophosphocholine (24:0), Lysopc A C24 [extracellular] -> 1-Lignocericylglycerophosphocholine (24:0), Lysopc A C24 [cytosol]
   Evidence: PMID 10856719

3373. Transport of 1-Oleoylglycerophosphocholine (Delta 9), EC 3.6.3.44, 3.6.3.1
   ATP [cytosol] + H2O [cytosol] + 1-Oleoylglycerophosphocholine (Delta 9) [cytosol] -> ADP [cytosol] + H+ [cytosol] + Pi [cytosol] + 1-Oleoylglycerophosphocholine (Delta 9) [extracellular]
   Genes: V3C99_001060 or V3C99_006669 or V3C99_008684
   Evidence: PMID 9070263, 11355874, 25947375

3374. Transport of 1-Oleoylglycerophosphocholine (Delta 9), Vescicular, EC 3.6.3.44, 3.6.3.1
   1-Oleoylglycerophosphocholine (Delta 9) [extracellular] -> 1-Oleoylglycerophosphocholine (Delta 9) [cytosol]
   Evidence: PMID 10856719

3375. Transport of 1-Palmitoleoylglycerophosphocholine (Delta 9), EC 3.6.3.44, 3.6.3.1
   ATP [cytosol] + H2O [cytosol] + 1-Palmitoleoylglycerophosphocholine (Delta 9) [cytosol] -> ADP [cytosol] + H+ [cytosol] + Pi [cytosol] + 1-Palmitoleoylglycerophosphocholine (Delta 9) [extracellular]
   Genes: V3C99_001060 or V3C99_006669 or V3C99_008684
   Evidence: PMID 9070263, 11355874, 25947375

3376. Transport of 1-Palmitoleoylglycerophosphocholine (Delta 9), Vescicular, EC 3.6.3.44, 3.6.3.1
   1-Palmitoleoylglycerophosphocholine (Delta 9) [extracellular] -> 1-Palmitoleoylglycerophosphocholine (Delta 9) [cytosol]
   Evidence: PMID 10856719

3377. Transport of 1-Stearoylglycerophosphocholine, EC 3.6.3.44, 3.6.3.1
   ATP [cytosol] + H2O [cytosol] + 1-Stearoylglycerophosphocholine [cytosol] -> ADP [cytosol] + H+ [cytosol] + Pi [cytosol] + 1-Stearoylglycerophosphocholine [extracellular]
   Genes: V3C99_001060 or V3C99_006669 or V3C99_008684
   Evidence: PMID 9070263, 11355874, 25947375

3378. Transport of 1-Stearoylglycerophosphocholine, Vescicular, EC 3.6.3.44, 3.6.3.1
   1-Stearoylglycerophosphocholine [extracellular] -> 1-Stearoylglycerophosphocholine [cytosol]
   Evidence: PMID 10856719

3379. Transport of 1-Palmitoylglycerophosphocholine, EC 3.6.3.44, 3.6.3.1
   ATP [cytosol] + H2O [cytosol] + 1-Palmitoylglycerophosphocholine [cytosol] -> ADP [cytosol] + H+ [cytosol] + Pi [cytosol] + 1-Palmitoylglycerophosphocholine [extracellular]
   Genes: V3C99_001060 or V3C99_006669 or V3C99_008684
   Evidence: PMID 9070263, 11355874, 25947375

3380. Transport of 1-Palmitoylglycerophosphocholine, Vescicular, EC 3.6.3.44, 3.6.3.1
   1-Palmitoylglycerophosphocholine [extracellular] -> 1-Palmitoylglycerophosphocholine [cytosol]
   Evidence: PMID 10856719

3381. Facilitated Diffusion via Aquaporin into Extracellular Space, EC 3.6.3.44
   methylamine [cytosol] <-> methylamine [extracellular]
   Genes: V3C99_013864
   Evidence: PMID 15948717

3382. Transport via Proton Antiport (Ammonium Transporter Rh Type C Or Type B) into Extracellular Space
   H+ [cytosol] + methylamine [extracellular] <-> H+ [extracellular] + methylamine [cytosol]
   Genes: V3C99_014399

3383. Uptake via Octn2 Transporter into Extracellular Space
   Na+ [extracellular] + hexadecenoylcarnitine(9) [extracellular] -> hexadecenoylcarnitine(9) [cytosol] + Na+ [cytosol]
   Genes: V3C99_002698 or V3C99_013499
   Evidence: PMID 9685390, 11306651

3384. Passive Diffusion into Extracellular Space
   hexadecenoylcarnitine(9) [cytosol] <-> hexadecenoylcarnitine(9) [extracellular]
   Evidence: PMID 26037250

3385. 12-Dehydrocholic acid ABC bile acid transporter
   ATP [cytosol] + H2O [cytosol] + 12-Dehydrocholic acid; 12-Oxodeoxycholic acid; 12oxo-3alpha,7alpha-Dihydroxy-5beta-cholan-24-oic acid [cytosol] -> ADP [cytosol] + H+ [cytosol] + Pi [cytosol] + 12-Dehydrocholic acid; 12-Oxodeoxycholic acid; 12oxo-3alpha,7alpha-Dihydroxy-5beta-cholan-24-oic acid [extracellular]
   Genes: V3C99_008832 or V3C99_017265
   Evidence: PMID 25210150, 26579438, 23506869

3386. 12-Dehydrocholic acid transport via sodium cotransport
   2 Na+ [extracellular] + 12-Dehydrocholic acid; 12-Oxodeoxycholic acid; 12oxo-3alpha,7alpha-Dihydroxy-5beta-cholan-24-oic acid [extracellular] -> 2 Na+ [cytosol] + 12-Dehydrocholic acid; 12-Oxodeoxycholic acid; 12oxo-3alpha,7alpha-Dihydroxy-5beta-cholan-24-oic acid [cytosol]
   Genes: V3C99_000669
   Evidence: PMID 25210150, 26579438

3387. 3-Dehydrochenodeoxycholic acid ABC bile acid transporter
   ATP [cytosol] + H2O [cytosol] + 3-Dehydrochenodeoxychollyc acid; 7oxo-3alpha-hydroxy-5beta-cholan-24-oic acid [cytosol] -> ADP [cytosol] + H+ [cytosol] + Pi [cytosol] + 3-Dehydrochenodeoxychollyc acid; 7oxo-3alpha-hydroxy-5beta-cholan-24-oic acid [extracellular]
   Genes: V3C99_008832 or V3C99_017265
   Evidence: PMID 25210150, 26579438, 23506869

3388. 3-Dehydrochenodeoxycholic acid transport via sodium cotransport
   2 Na+ [extracellular] + 3-Dehydrochenodeoxychollyc acid; 7oxo-3alpha-hydroxy-5beta-cholan-24-oic acid [extracellular] -> 2 Na+ [cytosol] + 3-Dehydrochenodeoxychollyc acid; 7oxo-3alpha-hydroxy-5beta-cholan-24-oic acid [cytosol]
   Genes: V3C99_000669
   Evidence: PMID 25210150, 26579438

3389. 3-Dehydrocholic acid  ABC bile acid transporter
   ATP [cytosol] + H2O [cytosol] + 3-Dehydrocholic acid; 3oxo-7alpha,12alpha-Dihydroxy-5beta-cholan-24-oic acid [cytosol] -> ADP [cytosol] + H+ [cytosol] + Pi [cytosol] + 3-Dehydrocholic acid; 3oxo-7alpha,12alpha-Dihydroxy-5beta-cholan-24-oic acid [extracellular]
   Genes: V3C99_008832 or V3C99_017265
   Evidence: PMID 25210150, 26579438, 23506869

3390. 3-Dehydrocholic acid  transport via sodium cotransport
   2 Na+ [extracellular] + 3-Dehydrocholic acid; 3oxo-7alpha,12alpha-Dihydroxy-5beta-cholan-24-oic acid [extracellular] -> 2 Na+ [cytosol] + 3-Dehydrocholic acid; 3oxo-7alpha,12alpha-Dihydroxy-5beta-cholan-24-oic acid [cytosol]
   Genes: V3C99_000669
   Evidence: PMID 25210150, 26579438

3391. 3-dehydro-deoxycholic acid ABC bile acid transporter
   ATP [cytosol] + H2O [cytosol] + 3-dehydro-Deoxycholate [cytosol] -> ADP [cytosol] + H+ [cytosol] + Pi [cytosol] + 3-dehydro-Deoxycholate [extracellular]
   Genes: V3C99_008832 or V3C99_017265
   Evidence: PMID 25210150, 26579438

3392. 3-dehydro-deoxycholic acid transport via sodium cotransport
   2 Na+ [extracellular] + 3-dehydro-Deoxycholate [extracellular] -> 2 Na+ [cytosol] + 3-dehydro-Deoxycholate [cytosol]
   Genes: V3C99_000669
   Evidence: PMID 25210150, 26579438

3393. 3-dehydro-lithocholic acid ABC bile acid transporter
   ATP [cytosol] + H2O [cytosol] + 3-dehydro-Lithocholate [cytosol] -> ADP [cytosol] + H+ [cytosol] + Pi [cytosol] + 3-dehydro-Lithocholate [extracellular]
   Genes: V3C99_008832 or V3C99_017265
   Evidence: PMID 25210150, 26579438

3394. 3-dehydro-lithocholic acid transport via sodium cotransport
   2 Na+ [extracellular] + 3-dehydro-Lithocholate [extracellular] -> 2 Na+ [cytosol] + 3-dehydro-Lithocholate [cytosol]
   Genes: V3C99_000669
   Evidence: PMID 25210150, 26579438

3395. 7-Dehydrochenodeoxycholic acid ABC bile acid transporter
   ATP [cytosol] + H2O [cytosol] + 7-Dehydrochenodeoxycholic acid; 7oxo-3alpha-hydroxy-5beta-cholan-24-oic acid [cytosol] -> ADP [cytosol] + H+ [cytosol] + Pi [cytosol] + 7-Dehydrochenodeoxycholic acid; 7oxo-3alpha-hydroxy-5beta-cholan-24-oic acid [extracellular]
   Genes: V3C99_008832 or V3C99_017265
   Evidence: PMID 25210150, 26579438, 23506869

3396. 7-Dehydrochenodeoxycholic acid transport via sodium cotransport
   2 Na+ [extracellular] + 7-Dehydrochenodeoxycholic acid; 7oxo-3alpha-hydroxy-5beta-cholan-24-oic acid [extracellular] -> 2 Na+ [cytosol] + 7-Dehydrochenodeoxycholic acid; 7oxo-3alpha-hydroxy-5beta-cholan-24-oic acid [cytosol]
   Genes: V3C99_000669
   Evidence: PMID 25210150, 26579438

3397. 7-Dehydrocholic acid ABC bile acid transporter
   ATP [cytosol] + H2O [cytosol] + 7-Dehydrocholic acid; 7-Oxodeoxycholic acid; 7oxo-3alpha,12alpha-Dihydroxy-5beta-cholan-24-oic acid [cytosol] -> ADP [cytosol] + H+ [cytosol] + Pi [cytosol] + 7-Dehydrocholic acid; 7-Oxodeoxycholic acid; 7oxo-3alpha,12alpha-Dihydroxy-5beta-cholan-24-oic acid [extracellular]
   Genes: V3C99_008832 or V3C99_017265
   Evidence: PMID 25210150, 26579438, 23506869

3398. 7-Dehydrocholic acid transport via sodium cotransport
   2 Na+ [extracellular] + 7-Dehydrocholic acid; 7-Oxodeoxycholic acid; 7oxo-3alpha,12alpha-Dihydroxy-5beta-cholan-24-oic acid [extracellular] -> 2 Na+ [cytosol] + 7-Dehydrocholic acid; 7-Oxodeoxycholic acid; 7oxo-3alpha,12alpha-Dihydroxy-5beta-cholan-24-oic acid [cytosol]
   Genes: V3C99_000669
   Evidence: PMID 25210150, 26579438

3399. Coprostanol ABC bile acid transporter
   ATP [cytosol] + H2O [cytosol] + Coprostanol [cytosol] -> ADP [cytosol] + H+ [cytosol] + Pi [cytosol] + Coprostanol [extracellular]
   Genes: V3C99_008832 or V3C99_017265
   Evidence: PMID 25210150, 26579438, 23506869

3400. Coprostanol transport via sodium cotransport
   2 Na+ [extracellular] + Coprostanol [extracellular] -> 2 Na+ [cytosol] + Coprostanol [cytosol]
   Genes: V3C99_000669
   Evidence: PMID 25210150, 26579438

3401. hyocholic acid ABC bile acid transporter
   ATP [cytosol] + H2O [cytosol] + Hyocholic acid; gamma-Muricholate [cytosol] -> ADP [cytosol] + H+ [cytosol] + Pi [cytosol] + Hyocholic acid; gamma-Muricholate [extracellular]
   Genes: V3C99_008832 or V3C99_017265
   Evidence: PMID 25210150, 26579438

3402. hyocholic acid transport via sodium cotransport
   2 Na+ [extracellular] + Hyocholic acid; gamma-Muricholate [extracellular] -> 2 Na+ [cytosol] + Hyocholic acid; gamma-Muricholate [cytosol]
   Genes: V3C99_000669
   Evidence: PMID 25210150, 26579438

3403. Bile salt transport (hyocholic acid)
   Hyocholic acid; gamma-Muricholate [cytosol] <-> Hyocholic acid; gamma-Muricholate [endoplasmic reticulum]
   Evidence: PMID 15975683

3404. Isochenodeoxycholic acid ABC bile acid transporter
   ATP [cytosol] + H2O [cytosol] + Isochenodeoxycholic acid; 3beta,7alpha-Dihydroxy-5beta-cholanic acid [cytosol] -> ADP [cytosol] + H+ [cytosol] + Pi [cytosol] + Isochenodeoxycholic acid; 3beta,7alpha-Dihydroxy-5beta-cholanic acid [extracellular]
   Genes: V3C99_008832 or V3C99_017265
   Evidence: PMID 25210150, 26579438, 23506869

3405. Isochenodeoxycholic acid transport via sodium cotransport
   2 Na+ [extracellular] + Isochenodeoxycholic acid; 3beta,7alpha-Dihydroxy-5beta-cholanic acid [extracellular] -> 2 Na+ [cytosol] + Isochenodeoxycholic acid; 3beta,7alpha-Dihydroxy-5beta-cholanic acid [cytosol]
   Genes: V3C99_000669
   Evidence: PMID 25210150, 26579438

3406. Isocholic acid ABC bile acid transporter
   ATP [cytosol] + H2O [cytosol] + Isochenodeoxycholic acid; 3beta,7alpha,12alpha-Trihydroxy-5beta-cholanic acid [cytosol] -> ADP [cytosol] + H+ [cytosol] + Pi [cytosol] + Isochenodeoxycholic acid; 3beta,7alpha,12alpha-Trihydroxy-5beta-cholanic acid [extracellular]
   Genes: V3C99_008832 or V3C99_017265
   Evidence: PMID 25210150, 26579438, 23506869

3407. Isocholic acid transport via sodium cotransport
   2 Na+ [extracellular] + Isochenodeoxycholic acid; 3beta,7alpha,12alpha-Trihydroxy-5beta-cholanic acid [extracellular] -> 2 Na+ [cytosol] + Isochenodeoxycholic acid; 3beta,7alpha,12alpha-Trihydroxy-5beta-cholanic acid [cytosol]
   Genes: V3C99_000669
   Evidence: PMID 25210150, 26579438

3408. taurohyocholic acid ABC bile acid transporter
   ATP [cytosol] + H2O [cytosol] + Taurohyocholic acid; N-(3alpha,6alpha,7alpha-Trihydroxy-5beta-cholan-24-oyl)taurine [cytosol] -> ADP [cytosol] + H+ [cytosol] + Pi [cytosol] + Taurohyocholic acid; N-(3alpha,6alpha,7alpha-Trihydroxy-5beta-cholan-24-oyl)taurine [extracellular]
   Genes: V3C99_008832 or V3C99_017265
   Evidence: PMID 25210150, 26579438

3409. taurohyocholic acid transport via sodium cotransport
   2 Na+ [extracellular] + Taurohyocholic acid; N-(3alpha,6alpha,7alpha-Trihydroxy-5beta-cholan-24-oyl)taurine [extracellular] -> 2 Na+ [cytosol] + Taurohyocholic acid; N-(3alpha,6alpha,7alpha-Trihydroxy-5beta-cholan-24-oyl)taurine [cytosol]
   Genes: V3C99_000669
   Evidence: PMID 25210150, 26579438

3410. Ursocholic acid ABC bile acid transporter
   ATP [cytosol] + H2O [cytosol] + Ursocholic acid; 3alpha,7beta,12alpha-Trihydroxy-5beta-cholan-24-oic acid; 3alpha,7beta,12alpha-Trihydroxy-5beta-cholanic acid; 7beta-Hydroxyisocholic acid; 7-Epicholic acid [cytosol] -> ADP [cytosol] + H+ [cytosol] + Pi [cytosol] + Ursocholic acid; 3alpha,7beta,12alpha-Trihydroxy-5beta-cholan-24-oic acid; 3alpha,7beta,12alpha-Trihydroxy-5beta-cholanic acid; 7beta-Hydroxyisocholic acid; 7-Epicholic acid [extracellular]
   Genes: V3C99_008832 or V3C99_017265
   Evidence: PMID 25210150, 26579438, 23506869

3411. Ursocholic acid transport via sodium cotransport
   2 Na+ [extracellular] + Ursocholic acid; 3alpha,7beta,12alpha-Trihydroxy-5beta-cholan-24-oic acid; 3alpha,7beta,12alpha-Trihydroxy-5beta-cholanic acid; 7beta-Hydroxyisocholic acid; 7-Epicholic acid [extracellular] -> 2 Na+ [cytosol] + Ursocholic acid; 3alpha,7beta,12alpha-Trihydroxy-5beta-cholan-24-oic acid; 3alpha,7beta,12alpha-Trihydroxy-5beta-cholanic acid; 7beta-Hydroxyisocholic acid; 7-Epicholic acid [cytosol]
   Genes: V3C99_000669
   Evidence: PMID 25210150, 26579438

3412. MAR10082
   ATP [cytosol] + H2O [cytosol] + omega-muricholic acid [cytosol] -> ADP [cytosol] + H+ [cytosol] + Pi [cytosol] + omega-muricholic acid [extracellular]
   Genes: V3C99_008832
   Evidence: PMID 17404808, 19498215

3413. MAR10118
   2 Na+ [extracellular] + omega-muricholic acid [extracellular] -> 2 Na+ [cytosol] + omega-muricholic acid [cytosol]
   Genes: V3C99_000669
   Evidence: PMID 17404808, 19498215

3414. MAR10103
   ATP [cytosol] + H2O [cytosol] + hyocholic acid [cytosol] -> ADP [cytosol] + H+ [cytosol] + Pi [cytosol] + hyocholic acid [extracellular]
   Genes: V3C99_008832
   Evidence: PMID 17404808, 19498215

3415. MAR10119
   2 Na+ [extracellular] + hyocholic acid [extracellular] -> 2 Na+ [cytosol] + hyocholic acid [cytosol]
   Genes: V3C99_000669
   Evidence: PMID 17404808, 19498215

3416. MAR10110
   ATP [cytosol] + H2O [cytosol] + dehydrocholic acid [cytosol] -> ADP [cytosol] + H+ [cytosol] + Pi [cytosol] + dehydrocholic acid [extracellular]
   Genes: V3C99_008832
   Evidence: PMID 17404808, 19498215

3417. MAR10120
   2 Na+ [extracellular] + dehydrocholic acid [extracellular] -> 2 Na+ [cytosol] + dehydrocholic acid [cytosol]
   Genes: V3C99_000669
   Evidence: PMID 17404808, 19498215

3418. MAR10125
   ATP [cytosol] + H2O [cytosol] + tauro-hyodeoxycholic acid [cytosol] -> ADP [cytosol] + H+ [cytosol] + Pi [cytosol] + tauro-hyodeoxycholic acid [extracellular]
   Genes: V3C99_008832
   Evidence: PMID 17404808, 19498215

3419. MAR10127
   2 Na+ [extracellular] + tauro-hyodeoxycholic acid [extracellular] -> 2 Na+ [cytosol] + tauro-hyodeoxycholic acid [cytosol]
   Genes: V3C99_000669
   Evidence: PMID 17404808, 19498215

Subsystem: Transport reactions